Menaquinone biosynthesis in Pseudomonas anguilliseptica

Class: Quinol/quinone metabolism. Proteins placed by automatic annotation (unreviewed entries).

Sub-pathway: menaquinol from 1,4-dihydroxy-2-naphthoate
Step 2 of 2: demethylmenaquinone methyltransferase (EC 2.1.1.163); 2-methoxy-6-polyprenyl-1,4-benzoquinol methylase (EC 2.1.1.201). Genes: ubiE (SAMN05421553_1824, A0A1H4X209)
  a 2-demethylmenaquinol + S-adenosyl-L-methionine = a menaquinol + S-adenosyl-L-homocysteine + H(+) [RHEA:42640]
  a 2-methoxy-6-(all-trans-polyprenyl)benzene-1,4-diol + S-adenosyl-L-methionine = a 5-methoxy-2-methyl-3-(all-trans-polyprenyl)benzene-1,4-diol + S-adenosyl-L-homocysteine + H(+) [RHEA:28286]
